Regulon: Csa02g067000 targets
Species: Camelina sativa
Database: PlantRegMap
Method: promoter motif matches that lie in conserved elements or pass the FunTFBS conservation filter

Targets with a functional binding site (FunTFBS) (10):
Csa05g041780, Csa05g095820, Csa07g001160, Csa07g003760, Csa11g012770, Csa14g032590, Csa16g001090, Csa16g003110, Csa16g017820, Csa20g008790
